Pathway: Ribosome biogenesis in eukaryotes - Vollenhovia emeryi
KEGG pathway vem03008
Organism: Vollenhovia emeryi (Eukaryotes > Animals > Insects > Hymenoptera)
The steps and any description are KEGG's general ones. This genome's genes are matched to them by orthology.
Class: Genetic Information Processing > Translation

Ribosomes are the cellular factories responsible for making proteins. In eukaryotes, ribosome biogenesis involves the production and correct assembly of four rRNAs and about 80 ribosomal proteins. It requires hundreds of factors not present in the mature particle. In the absence of these proteins, ribosome biogenesis is stalled and cell growth is terminated even under optimal growth conditions. The primary pre-rRNA transcript is assembled into the 90S pre-ribosome, which contains both 40S and 60S assembly factors. Within this complex, the pre-rRNA is cleaved. pre-60S ribosomes are subjected to several sequential processing steps in the nucleoplasm involving numerous assembly intermediates before it is exported to the cytoplasm and matured into the 60S ribosomal subunit. The pre-40S ribosome is matured to the small ribosomal subunit in the cytoplasm by cleavage.

Genes:
- Pop1 (105570698): ribonuclease P/MRP protein subunit POP1 [K01164; EC 3.1.26.5]
- CkIIalpha (105568261): casein kinase II subunit alpha [K03097; EC 2.7.11.1]
- CkIIbeta (105559484): casein kinase II subunit beta [K03115]
- eIF6 (105562704): translation initiation factor 6 [K03264]
- Pop5 (105567764): ribonuclease P/MRP protein subunit POP5 [K03537; EC 3.1.26.5]
- Pop4 (105569606): ribonuclease P protein subunit POP4 [K03538; EC 3.1.26.5]
- Rpp30 (105569980): ribonuclease P/MRP protein subunit RPP1 [K03539; EC 3.1.26.5]
- drosha (105568319): ribonuclease III [K03685; EC 3.1.26.3]
- Non1 (105568756): nucleolar GTP-binding protein [K06943]
- RIOK1 (105564244): RIO kinase 1 [K07178; EC 2.7.11.1]
- RIOK2 (105565371): RIO kinase 2 [K07179; EC 2.7.11.1]
- Nmd3 (105560547): 60S ribosomal export protein NMD3 [K07562]
- Ran (105565440): GTP-binding nuclear protein Ran [K07936]
- Rtc1 (105569315): RNA 3'-terminal phosphate cyclase-like protein [K11108]
- Gar1 (105561635): H/ACA ribonucleoprotein complex subunit 1 [K11128]
- NHP2 (105563900): H/ACA ribonucleoprotein complex subunit 2 [K11129]
- Nop10 (105566933): H/ACA ribonucleoprotein complex subunit 3 [K11130]
- Nop60B (105566583): H/ACA ribonucleoprotein complex subunit 4 [K11131; EC 5.4.99.-]
- 105559267: RNA-binding protein NOB1 [K11883]
- pcm (105563097): 5'-3' exoribonuclease 1 [K12618; EC 3.1.13.-]
- Rat1 (105569456): 5'-3' exoribonuclease 2 [K12619; EC 3.1.13.-]
- hoip (105566113): U4/U6 small nuclear ribonucleoprotein SNU13 [K12845]
- 105566209: probable oligoribonuclease [K13288; EC 3.1.-.-]
- 105569449: probable oligoribonuclease isoform X1 [K13288; EC 3.1.-.-]
- 105569168: LOW QUALITY PROTEIN: nuclear RNA export factor 1-like [K14284]
- emb (105556213): exportin-1 [K14290]
- l(1)G0020 (105559094): N-acetyltransferase 10 [K14521; EC 2.3.1.-]
- Rpp25 (105569724): ribonucleases P/MRP protein subunit RPP25 [K14525; EC 3.1.26.5]
- Rpp20 (105563742): ribonuclease P/MRP protein subunit RPP20 [K14527; EC 3.1.26.5]
- 105559268: ribonucleases P/MRP protein subunit RPP40 [K14530; EC 3.1.26.5]
- 105563969: ribosome assembly protein 1 [K14536; EC 3.6.5.-]
- Ns1 (105567399): nuclear GTP-binding protein [K14538]
- Ns3 (105563699): large subunit GTPase 1 [K14539; EC 3.6.1.-]
- Mat89Ba (105562160): U3 small nucleolar RNA-associated protein 22 [K14544]
- 105560997: ribosomal RNA-processing protein 7 [K14545]
- 105559130: U3 small nucleolar RNA-associated protein 5 [K14546]
- l(3)72Dn (105570145): U3 small nucleolar RNA-associated protein 4 [K14548]
- 105570491: U3 small nucleolar RNA-associated protein 15 [K14549]
- l(2)k09022 (105567470): U3 small nucleolar RNA-associated protein 10 [K14550]
- l(2)05287 (105563470): NET1-associated nuclear protein 1 (U3 small nucleolar RNA-associated protein 17) [K14552]
- wcd (105565603): U3 small nucleolar RNA-associated protein 18 [K14553]
- 105560039: U3 small nucleolar RNA-associated protein 21 [K14554]
- 105565589: U3 small nucleolar RNA-associated protein 13 [K14555]
- 105560490: U3 small nucleolar RNA-associated protein 12 [K14556]
- 105571093: U3 small nucleolar RNA-associated protein 6 [K14557]
- 105563998: periodic tryptophan protein 2 [K14558]
- 105559436: U3 small nucleolar RNA-associated protein MPP10 [K14559]
- 105560420: U3 small nucleolar ribonucleoprotein protein IMP3 [K14560]
- 105569489: U3 small nucleolar ribonucleoprotein protein IMP4 [K14561]
- Fib (105559309): rRNA 2'-O-methyltransferase fibrillarin [K14563; EC 2.1.1.-]
- Nop56 (105563001): nucleolar protein 56 [K14564]
- nop5 (105568523): nucleolar protein 58 [K14565]
- Bka (105560582): U3 small nucleolar RNA-associated protein 24 [K14566]
- 105567521: U3 small nucleolar RNA-associated protein 14 [K14567]
- 105564693: rRNA small subunit pseudouridine methyltransferase Nep1 [K14568; EC 2.1.1.260]
- 105568580: ribosome biogenesis protein BMS1 [K14569]
- 105556328: LOW QUALITY PROTEIN: small RNA degrading nuclease 5-like [K14570; EC 3.1.-.-]
- 105563337: RNA exonuclease 1 homolog [K14570; EC 3.1.-.-]
- smid (105560669): ribosome biogenesis ATPase [K14571]
- 105569839: midasin [K14572]
- 105570477: nucleolar protein 4 [K14573]
- Sbds (105562452): ribosome maturation protein SDO1 [K14574]
- 105567690: ATPase family gene 2 protein homolog A [K14575]
- Ak6 (105563013): adenylate kinase [K18532; EC 2.7.4.3]
